Organism: Usitatibacter rugosus. Proteins placed by automatic annotation (unreviewed entries).

Sub-pathway: pyridoxal 5'-phosphate from pyridoxine 5'-phosphate
Step 1 of 1: pyridoxal 5'-phosphate synthase (EC 1.4.3.5). Genes: pdxH (DSM104443_00990, A0A6M4GRH8)
  pyridoxine 5'-phosphate + O2 = pyridoxal 5'-phosphate + H2O2 [RHEA:15149]
  pyridoxamine 5'-phosphate + O2 + H2O = pyridoxal 5'-phosphate + H2O2 + NH4(+) [RHEA:15817]

Pathway: pyridoxal 5'-phosphate salvage (cofactor metabolism) in Usitatibacter rugosus.
